Tryptophan metabolism - Candidatus Nanopelagicus hibericus
KEGG pathway nhi00380
Organism: Candidatus Nanopelagicus hibericus (Prokaryotes > Bacteria > Actinomycetota > Nanopelagicus)
Derived from the reference map by orthology, which does not show that the pathway is active here.
Only part of this genome's gene assignments is listed here.
Class: Metabolism > Amino acid metabolism

## Reactions
L-Tryptophan => L-Formylkynurenine. L-Tryptophan + Oxygen <=> L-Formylkynurenine (R00678, EC 1.13.11.52). Catalysed by indoleamine 2,3-dioxygenase: B1s21160_01375.
Indole-3-acetaldehyde => Indole-3-acetate. Indole-3-acetaldehyde + NAD+ + H2O <=> Indole-3-acetate + NADH + H+ (R02678, EC 1.2.1.3). Catalysed by aldehyde dehydrogenase (NAD+): B1s21160_00985.
2-Oxoadipate => Glutaryl-CoA. 2-Oxoadipate + CoA + NAD+ <=> Glutaryl-CoA + CO2 + NADH + H+ (R01933, EC 1.2.1.-). Catalysed by dihydrolipoyl dehydrogenase: B1s21160_02585.
5-Hydroxy-L-tryptophan => 5-Hydroxy-N-formylkynurenine. 5-Hydroxy-L-tryptophan + Oxygen <=> 5-Hydroxy-N-formylkynurenine (R02702, EC 1.13.11.52). Catalysed by indoleamine 2,3-dioxygenase: B1s21160_01375.
5-Hydroxyindoleacetaldehyde => 5-Hydroxyindoleacetate. 5-Hydroxyindoleacetaldehyde + NAD+ + H2O <=> 5-Hydroxyindoleacetate + H+ + NADH (R04903, EC 1.2.1.3). Catalysed by aldehyde dehydrogenase (NAD+): B1s21160_00985.
Serotonin => Formyl-5-hydroxykynurenamine. Serotonin + Oxygen <=> Formyl-5-hydroxykynurenamine (R02909, EC 1.13.11.52). Catalysed by indoleamine 2,3-dioxygenase: B1s21160_01375.
Melatonin => Formyl-N-acetyl-5-methoxykynurenamine. Melatonin + Oxygen <=> Formyl-N-acetyl-5-methoxykynurenamine (R03628, EC 1.13.11.52). Catalysed by indoleamine 2,3-dioxygenase: B1s21160_01375.
